3,4-dihydroxybenzoate biosynthesis in Paraburkholderia dioscoreae

Class: Aromatic compound metabolism. Proteins placed by automatic annotation (unreviewed entries).

Sub-pathway: 3,4-dihydroxybenzoate from 3-dehydroquinate
Step 2 of 2: 3-dehydroshikimate dehydratase (EC 4.2.1.118). Genes: PDMSB3_2303 (A0A5Q4YWH5)
  3-dehydroshikimate = 3,4-dihydroxybenzoate + H2O [RHEA:24848]
